UDP-N-acetyl-D-glucosamine biosynthesis II

Organism: Phyllostachys edulis
Source: MosobambooCyc enzyme list, placed on PMN pathways by enzyme name (computationally predicted pathway/genome database)

Identifier: UDPNACETYLGALSYN-PWY
Synonyms: UDP-N-acetylgalactosamine biosynthesis; hexosamine biosynthetic pathway
Pathway class: UDP-N-acetyl-D-glucosamine Biosynthesis
Evidence in the reference record: computational

Summary (from the reference record of this pathway):
General Information: UDP-N-acetyl-α-D-glucosamine (UDP-GlcNAc) plays an important role in protein and lipid glycosylation in eukaryotes. The glycans on cell surface glycoproteins are instrumental for cell-cell or cell-matrix interactions, although their exact function is poorly understood [PMID 8278542]. Asn (N)-linked glycans (N-glycans) are components of most membrane-associated and secreted proteins in eukaryotic cells. N-glycans are assembled by the initial step of the transfer of a synthesized dolichol-linked oligosaccharide precursor en bloc to a nascent polypeptide chain in the endoplasmic reticulum (see dolichyl-diphosphooligosaccharide biosynthesis) [PMID 17138701]. UDP-GlcNAc also involves the generation of glycosylphosphatidylinositol linkers for anchoring a variety of cell surface molecules to the plasma membrane. Glycosylphosphatidylinositol assembly initiates with the transfer of GlcNAc from UDP-GlcNAc to an L-1-phosphatidyl-inositol (see reaction an L-1-phosphatidyl-inositol + UDP-N-acetyl-α-D-glucosamine = a 6-(N-acetyl-α-D-glucosaminyl)-1-phosphatidyl-1D-myo-inositol + UDP + H+) [PMID 15772281], which is catalyzed by O-linked N-acetylglucosamine transferases (OGTs). OGT activity is required during gametogenesis and embryogenesis [PMID 12136030]. Generation of UDP-GlcNAc is possible by both de novo synthesis (this pathway) and salvage pathways, and the respective enzymes have been identified. In Arabidopsis, enzymes have been predicted to catalyze all the steps of this pathway, but their catalytic activities remain to be ascertained.

Steps:
1. D-glucopyranose + ATP => D-glucopyranose 6-phosphate + ADP + H+ (EC 2.7.1.1, 2.7.1.2; GLUCOKIN-RXN)
   enzyme: hexokinase, encoded by PH02Gene47705, PH02Gene46796, PH02Gene41019, PH02Gene46133, PH02Gene48829, PH02Gene24831, PH02Gene08187, PH02Gene45438, PH02Gene12548, PH02Gene33285, PH02Gene23903, PH02Gene23904, PH02Gene31153, PH02Gene39565, PH02Gene06290, PH02Gene46276, PH02Gene08025, PH02Gene15132, PH02Gene40020, PH02Gene27445, PH02Gene29892
2. α-D-glucose 6-phosphate <=> β-D-fructofuranose 6-phosphate (EC 5.3.1.9; PGLUCISOM-RXN)
   enzyme: glucose-6-phosphate isomerase, encoded by PH02Gene23380, PH02Gene23381, PH02Gene01289, PH02Gene46438, PH02Gene13448, PH02Gene13842, PH02Gene13843, PH02Gene28515, PH02Gene19912
3. L-glutamine + β-D-fructofuranose 6-phosphate <=> L-glutamate + D-glucosamine 6-phosphate (EC 2.6.1.16; L-GLN-FRUCT-6-P-AMINOTRANS-RXN)
   no enzyme is linked to this step in the database
4. D-glucosamine 6-phosphate + acetyl-CoA => N-acetyl-D-glucosamine 6-phosphate + H+ + coenzyme A (EC 2.3.1.4; GLUCOSAMINEPNACETYLTRANS-RXN)
   enzyme: glucosamine-6-phosphate acetyltransferase, encoded by PH02Gene16808, PH02Gene17665, PH02Gene22850
5. N-acetyl-D-glucosamine 6-phosphate => N-acetyl-α-D-glucosamine 1-phosphate (EC 5.4.2.3; PHOSACETYLGLUCOSAMINEMUT-RXN)
   enzyme: phosphoacetylglucosamine mutase, encoded by PH02Gene27851
6. UTP + N-acetyl-α-D-glucosamine 1-phosphate + H+ => UDP-N-acetyl-α-D-glucosamine + diphosphate (EC 2.7.7.23; NAG1P-URIDYLTRANS-RXN)
   enzyme: N-acetylglucosamine-1-phosphate uridyltransferase, encoded by PH02Gene09657, PH02Gene09658, PH02Gene16603, PH02Gene01768, PH02Gene32732

Genes (39): PH02Gene47705, PH02Gene46796, PH02Gene41019, PH02Gene46133, PH02Gene48829, PH02Gene24831, PH02Gene08187, PH02Gene45438, PH02Gene12548, PH02Gene33285, PH02Gene23903, PH02Gene23904, PH02Gene31153, PH02Gene39565, PH02Gene06290, PH02Gene46276, PH02Gene08025, PH02Gene15132, PH02Gene40020, PH02Gene27445, PH02Gene29892, PH02Gene23380, PH02Gene23381, PH02Gene01289, PH02Gene46438, PH02Gene13448, PH02Gene13842, PH02Gene13843, PH02Gene28515, PH02Gene19912, PH02Gene16808, PH02Gene17665, PH02Gene22850, PH02Gene27851, PH02Gene09657, PH02Gene09658, PH02Gene16603, PH02Gene01768, PH02Gene32732
